L-phenylalanine biosynthesis in Croceibacterium soli

Class: Amino-acid biosynthesis. Proteins placed by automatic annotation (unreviewed entries).

Sub-pathway: phenylpyruvate from prephenate
Step 1 of 1: prephenate dehydratase (EC 4.2.1.51). Genes: GRI75_03135 (A0A6I4USR5)
  prephenate + H(+) = 3-phenylpyruvate + CO2 + H2O [RHEA:21648]
